Chorismate biosynthesis in Candidimonas nitroreducens

Class: Metabolic intermediate biosynthesis. Proteins placed by automatic annotation (unreviewed entries).

Sub-pathway: chorismate from D-erythrose 4-phosphate and phosphoenolpyruvate
Step 1 of 7: 3-deoxy-7-phosphoheptulonate synthase (EC 2.5.1.54). Genes: CEY11_20330 (A0A225M4Q4)
  D-erythrose 4-phosphate + phosphoenolpyruvate + H2O = 7-phospho-2-dehydro-3-deoxy-D-arabino-heptonate + phosphate [RHEA:14717]
Step 2 of 7: 3-dehydroquinate synthase (EC 4.2.3.4). Genes: aroB (CEY11_04170, A0A225MSB3)
  7-phospho-2-dehydro-3-deoxy-D-arabino-heptonate = 3-dehydroquinate + phosphate [RHEA:21968]
Step 3 of 7: 3-dehydroquinate dehydratase (EC 4.2.1.10). Genes: aroQ (CEY11_14560, A0A225MA69)
  3-dehydroquinate = 3-dehydroshikimate + H2O [RHEA:21096]
Step 4 of 7: shikimate dehydrogenase (NADP(+)) (EC 1.1.1.25). Genes: aroE (CEY11_14530, A0A225MAX0)
  shikimate + NADP(+) = 3-dehydroshikimate + NADPH + H(+) [RHEA:17737]
Step 5 of 7: shikimate kinase (EC 2.7.1.71). Genes: aroK (CEY11_08270, A0A225MP50), aroK (CEY11_04175, A0A225MSU2)
  shikimate + ATP = 3-phosphoshikimate + ADP + H(+) [RHEA:13121]
Step 6 of 7: 3-phosphoshikimate 1-carboxyvinyltransferase (EC 2.5.1.19). Genes: aroA (CEY11_03525, A0A225N467)
  3-phosphoshikimate + phosphoenolpyruvate = 5-O-(1-carboxyvinyl)-3-phosphoshikimate + phosphate [RHEA:21256]
Step 7 of 7: chorismate synthase (EC 4.2.3.5). Genes: aroC (CEY11_22360, A0A225M2X4)
  5-O-(1-carboxyvinyl)-3-phosphoshikimate = chorismate + phosphate [RHEA:21020]
